Geomonas oryzisoli RG10

Carbohydrate-active enzymes of this genome, by CAZy family (locus or protein name [GenBank protein]).
Taxonomy ID: 2847992
Lineage: cellular organisms; Bacteria; Pseudomonadati; Thermodesulfobacteriota; Desulfuromonadia; Geobacterales; Geobacteraceae; Geomonas
Glycoside Hydrolases (GH) in 24 proteins; GlycosylTransferases (GT) in 77 proteins; Carbohydrate Esterases (CE) in 1 proteins; Auxiliary Activitys (AA) in 1 proteins; Carbohydrate-Binding Modules (CBM) in 8 proteins

GH13
  KP004_20280 [QWV93465.1]
  KP004_00945 [QWV93792.1]
  KP004_20285 [QWV93466.1]
  KP004_08145 [QWV95136.1]
  KP004_20290 (TreS) [QWV93467.1]
  KP004_02700 [QWV94116.1]
GH15
  KP004_05870 [QWV94704.1]
  KP004_17590 [QWV92961.1]
GH23
  KP004_07665 [QWV95044.1]
  KP004_19030 [QWV93235.1]
  KP004_20705 [QWV93546.1]
  KP004_11310 [QWV91821.1]
GH23+CBM50+CBM50
  KP004_01560 [QWV93909.1]
GH24
  KP004_03200 [QWV94213.1]
GH57
  KP004_16300 [QWV92724.1]
  KP004_20275 [QWV93464.1]
GH77
  KP004_15175 (MalQ) [QWV92525.1]
  KP004_16180 (MalQ) [QWV92705.1]
GH133
  KP004_11780 [QWV91908.1]
GH171
  KP004_04605 [QWV94472.1]
GHnc
  KP004_08620 [QWV95672.1]
GT2
  KP004_14735 [QWV92452.1]
  KP004_08035 [QWV95114.1]
  KP004_08165 [QWV95140.1]
  KP004_07760 [QWV95062.1]
  KP004_07820 [QWV95074.1]
  KP004_03980 [QWV94354.1]
  KP004_16570 [QWV92774.1]
  KP004_07770 [QWV95064.1]
  KP004_11385 [QWV91835.1]
  KP004_07775 [QWV95065.1]
  KP004_08220 [QWV95151.1]
  KP004_07825 [QWV95075.1]
  KP004_13655 [QWV95727.1]
  KP004_18480 [QWV93128.1]
  KP004_00200 [QWV93649.1]
  KP004_07795 [QWV95069.1]
  KP004_16565 [QWV92773.1]
  KP004_11410 [QWV91840.1]
  KP004_14730 [QWV92451.1]
  KP004_03395 [QWV94249.1]
  KP004_07875 [QWV95085.1]
  KP004_07345 [QWV94982.1]
  KP004_16520 [QWV92765.1]
  KP004_02850 [QWV94146.1]
  KP004_14795 [QWV92461.1]
GT2+GT2
  KP004_00190 [QWV93647.1]
GT2+GT2+GT2
  KP004_00140 [QWV93637.1]
  KP004_00135 [QWV93636.1]
GT2+GT4
  KP004_14800 [QWV92462.1]
GT4
  KP004_08455 [QWV95192.1]
  KP004_16500 [QWV92761.1]
  KP004_11575 [QWV91869.1]
  KP004_16560 [QWV92772.1]
  KP004_07845 [QWV95079.1]
  KP004_11450 [QWV91848.1]
  KP004_06400 [QWV94804.1]
  KP004_11750 [QWV91902.1]
  KP004_00090 [QWV93628.1]
  KP004_00720 [QWV93747.1]
  KP004_16525 [QWV92766.1]
  KP004_16495 [QWV92760.1]
  KP004_14695 [QWV92445.1]
  KP004_12015 [QWV91951.1]
  KP004_11390 [QWV91836.1]
  KP004_11420 [QWV91842.1]
  KP004_12050 [QWV91958.1]
  KP004_11430 [QWV91844.1]
GT5
  KP004_02105 (GlgA) [QWV94005.1]
  KP004_16295 (GlgA) [QWV92723.1]
GT9
  KP004_16020 (WaaC) [QWV92676.1]
  KP004_08845 [QWV95267.1]
  KP004_07815 [QWV95073.1]
GT19
  KP004_16045 (LpxB) [QWV95757.1]
GT20
  KP004_17575 [QWV92958.1]
GT21
  KP004_03740 (HpnI) [QWV94308.1]
GT28
  KP004_01665 (MurG) [QWV93926.1]
GT30
  KP004_16030 [QWV92677.1]
GT35
  KP004_14605 (GlgP) [QWV92429.1]
  KP004_10130 [QWV95501.1]
  KP004_08515 [QWV95204.1]
  KP004_18260 (GlgP) [QWV93087.1]
GT39
  KP004_16685 [QWV92797.1]
GT41
  KP004_00125 [QWV93634.1]
GT41+GT23
  KP004_00130 [QWV93635.1]
GT51
  KP004_20735 [QWV93552.1]
  KP004_20895 [QWV93581.1]
  KP004_16875 [QWV92829.1]
GT75
  KP004_07790 [QWV95068.1]
GT83
  KP004_07360 [QWV94985.1]
GT117
  KP004_07690 [QWV95049.1]
GT119
  KP004_08450 (RodA) [QWV95191.1]
  KP004_01660 (FtsW) [QWV95610.1]
GTnc
  KP004_14390 [QWV92389.1]
  KP004_16545 (PseG) [QWV92769.1]
  KP004_06395 [QWV94803.1]
CE11
  KP004_15785 (LpxC) [QWV92631.1]
AA18
  KP004_03895 [QWV94337.1]
CBM48+GH13
  KP004_20270 (TreZ) [QWV93463.1]
  KP004_11775 (TreZ) [QWV91907.1]
  KP004_16155 (GlgX) [QWV92700.1]
CBM50
  KP004_06225 [QWV94772.1]
  KP004_02760 [QWV94128.1]
  KP004_07215 [QWV94957.1]
CBM50+CBM50
  KP004_15810 [QWV92636.1]